One subsystem of EMBL GEMs Halioglobus pacificus RR3 57, a genome-scale metabolic model of Halioglobus pacificus RR3 57: 10 reactions and 10 genes.
The model file names no subsystems; reactions are grouped by the subsystem or pathway that their identifiers have in BiGG, VMH, KEGG or MetaCyc, so a group may be only a fragment of its pathway.

1. Benzyl alcohol dehydrogenase, EC 1.1.1.90
   NAD+ + Benzyl alcohol ⇌ H+ + NADH + Benzaldehyde  (cytosol)
   Genes: WP_076001513.1

2. Benzaldehyde dehydrogenase, EC 1.2.1.29
   H2O + NAD+ + Benzaldehyde → 2 H+ + NADH + Benzoate  (cytosol)

3. Succinyl:benzoate CoA transferase
   4 H+ + Succinyl-CoA + Benzoate ⇌ Succinate + Benzoyl-CoA  (cytosol)
   Genes: WP_076001766.1

4. Benzylsuccinate CoA-transferase, EC 2.8.3.15
   Succinyl-CoA + Benzylsuccinate ⇌ Succinate + Benzylsuccinyl-CoA  (cytosol)
   Genes: WP_075999963.1 and WP_075999972.1

5. Succinyl:4-hydroxybenzoate CoA transferase
   4-Hydroxybenzoate + Succinyl-CoA ⇌ Succinate + 4 hydroxybenoyl CoA  (cytosol)
   Genes: WP_076001766.1

6. 4-hydroxybenzoylCoA reducatse
   6 H+ + 4 hydroxybenoyl CoA + Ferredoxin (reduced form 4:2) → H2O + Benzoyl-CoA + Ferredoxin (oxidized form 4:2)  (cytosol)
   Genes: WP_076001950.1 and WP_076001951.1 and WP_076001952.1

7. Benzylsuccinyl-CoA dehydrogenase
   FADH2 + E-Phenylitaconyl-CoA → FAD + Benzylsuccinyl-CoA  (cytosol)

8. Benzylsuccinate synthase, EC 4.1.99.11
   Fumarate + Toluene ⇌ Benzylsuccinate  (cytosol)

9. Phenylitaconyl-CoA hydratase, EC 4.2.1.-
   H2O + E-Phenylitaconyl-CoA ⇌ (Hydroxymethylphenyl)succinyl-CoA  (cytosol)
   Genes: WP_076001878.1

10. 2-[hydroxy(phenyl)methyl]-succinyl-CoA dehydrogenase
   NAD+ + (Hydroxymethylphenyl)succinyl-CoA ⇌ H+ + NADH + O-Succinylbenzoyl-CoA  (cytosol)
   Genes: WP_076001957.1 and WP_076002498.1

Subsystem: Aromatic Compound degradation